A KEGG organism pathway
Organism: Pseudomonas glycinae (Prokaryotes > Bacteria > other Gammaproteobacteria > Pseudomonas)
Projected from a reference pathway through KEGG orthologs, so not all of it need apply to this organism.

## Reactions
* Phosphonoacetaldehyde => Acetaldehyde. Phosphonoacetaldehyde + H2O <=> Acetaldehyde + Orthophosphate (R00747, EC 3.11.1.1). Catalysed by phosphonoacetaldehyde hydrolase: AWU82_10875.
* 2-Aminoethylphosphonate => Phosphonoacetaldehyde. 2-Aminoethylphosphonate + Pyruvate <=> Phosphonoacetaldehyde + L-Alanine (R04152, EC 2.6.1.37). Catalysed by 2-aminoethylphosphonate-pyruvate transaminase: AWU82_10870.
* (2-Amino-1-hydroxyethyl)phosphonate => Glycine. (2-Amino-1-hydroxyethyl)phosphonate + Oxygen <=> Glycine + Orthophosphate (R10722, EC 1.13.11.78). Catalysed by 2-amino-1-hydroxyethylphosphonate dioxygenase (glycine-forming): AWU82_08025.

This pathway is Phosphonate and phosphinate metabolism - Pseudomonas glycinae.
KEGG pathway pgy00440
Class: Metabolism > Metabolism of other amino acids

Natural products containing carbon-phosphorous bonds, so-called C-P compounds, are derivatives of phosphonate and phosphinate with substitution of alkyl group for hydrogen of phosphorus-hydrogen bonds. C-P compounds have been found in many organisms, but only protists and bacteria, mostly Actinobacteria, have biosynthetic capacity. A common reaction in the biosynthetic pathway is C-P bond forming reaction from phosphoenolpyruvate (PEP) to phosphonopyruvate (PnPy) catalyzed by PEP phosphomutase. 2-Aminoethylphosphonate (AEP) is the most abundant C-P compound in the natural world. AEP derivatives include phosphonoprotein, phosphonoglycan, and phosphonolipid. Other known C-P compounds are bioactive substances used in medicine (antibiotics) and agriculture (herbicide) such as fosfomycin, FR-33289, rhizocticin, and bialaphos.
